Base excision repair - Enterobacteriaceae bacterium S05
KEGG pathway ebu03410
Organism: Enterobacteriaceae bacterium S05 (Prokaryotes > Bacteria > Enterobacteria > unclassified Enterobacteriaceae)
Projected from a reference pathway through KEGG orthologs, so not all of it need apply to this organism.
Class: Genetic Information Processing > Replication and repair

[Genes]
- CUC76_01255: endonuclease III [K10773; EC 3.2.2.-, 4.2.99.18]
- CUC76_21870: uracil-DNA glycosylase [K03648; EC 3.2.2.27]
- CUC76_19285: adenine DNA glycosylase [K03575; EC 3.2.2.31]
- CUC76_16240: bifunctional DNA-formamidopyrimidine glycosylase/DNA-(apurinic or apyrimidinic site) lyase [K10563; EC 3.2.2.23, 4.2.99.18]
- CUC76_07725: endonuclease VIII [K05522; EC 3.2.2.-, 4.2.99.18]
- CUC76_23885: DNA-3-methyladenine glycosylase 2 [K01247; EC 3.2.2.21]
- CUC76_16615: DNA-3-methyladenine glycosylase I [K01246; EC 3.2.2.20]
- CUC76_18905: G/U mismatch-specific DNA glycosylase [K03649; EC 3.2.2.28]
- CUC76_04595: exodeoxyribonuclease III [K01142; EC 3.1.11.2]
- CUC76_23455: deoxyribonuclease IV [K01151; EC 3.1.21.2]
- CUC76_15300: DNA polymerase I [K02335; EC 2.7.7.7]
- CUC76_19680: single-stranded-DNA-specific exonuclease RecJ [K07462; EC 3.1.-.-]
- CUC76_16165: NAD-dependent DNA ligase LigB [K01972; EC 6.5.1.2]
- ligA (CUC76_22495): DNA ligase [K01972; EC 6.5.1.2]
